One subsystem of EMBL GEMs Agrococcus jejuensis DSM 22002, a genome-scale metabolic model of Agrococcus jejuensis DSM 22002: 3 reactions and 3 genes.
The model file names no subsystems; reactions are grouped by the subsystem or pathway that their identifiers have in BiGG, VMH, KEGG or MetaCyc, so a group may be only a fragment of its pathway.

1. Acyl-CoA dehydrogenase (butanoyl-CoA), EC 1.3.99.2
   Crotonoyl-CoA + H+ + NADH => Butanoyl-CoA + NAD+  (cytosol)
   Genes: WP_092504439.1 or WP_092506528.1

2. Acyl-CoA dehydrogenase (hexanoyl-CoA), EC 1.3.1.44
   H+ + Trans-Hex-2-enoyl-CoA + NADH => Hexanoyl-CoA (n-C6:0CoA) + NAD+  (cytosol)
   Genes: WP_092504439.1 or WP_092506528.1

3. Fatty acid  CoA ligase  tetradecanoate
   ATP + CoA + Tetradecanoate (n-C14:0) => AMP + Diphosphate + Tetradecanoyl-CoA (n-C14:0CoA)  (cytosol)
   Genes: WP_092504701.1

Subsystem: Fatty Acid Degradation